Insect hormone biosynthesis - Cyprinodon tularosa (White Sands pupfish)
KEGG pathway ctul00981
Organism: Cyprinodon tularosa (White Sands pupfish) (Eukaryotes > Animals > Fishes > other Teleostei)
Genes are placed on KEGG's reference pathway by orthology. The organism may not use every step.
Class: Metabolism > Metabolism of terpenoids and polyketides

Reactions:
  2-trans,6-trans-Farnesal => Farnesoic acid. 2-trans,6-trans-Farnesal + NAD+ + H2O <=> Farnesoic acid + NADH + H+ (R08146, EC 1.2.1.3). Catalysed by aldehyde dehydrogenase (NAD+): aldh16a1 (119772703), 119792163, aldh3a2b (119792698), 119796157, 119796160.
  Cholesterol => 7-Dehydrocholesterol. Cholesterol + Oxygen + NADH + H+ <=> 7-Dehydrocholesterol + NAD+ + 2 H2O (R11007, EC 1.14.19.21). Catalysed by cholesterol 7-desaturase: zgc:92275 (119772015).
  Cholesterol => 7-Dehydrocholesterol. Cholesterol + Oxygen + NADPH + H+ <=> 7-Dehydrocholesterol + NADP+ + 2 H2O (R11008, EC 1.14.19.21). Catalysed by cholesterol 7-desaturase: zgc:92275.
